A KEGG organism pathway
Organism: Arcobacter cloacae (Prokaryotes > Bacteria > Campylobacterota > Arcobacter)
Projected from a reference pathway through KEGG orthologs, so not all of it need apply to this organism.

Reaction sequence 1
Step 1: L-Aspartate => Iminoaspartate. L-Aspartate + Oxygen <=> Iminoaspartate + Hydrogen peroxide (R00481, EC 1.4.3.16). Catalysed by L-aspartate oxidase: nadB (ACLO_1014).
Step 2: Iminoaspartate => Quinolinate. Quinolinate + 2 H2O + Orthophosphate <=> Iminoaspartate + Glycerone phosphate (R04292, EC 2.5.1.72). Catalysed by quinolinate synthase: nadA (ACLO_2378).
Step 3: Quinolinate => Nicotinate D-ribonucleotide. Nicotinate D-ribonucleotide + Diphosphate + CO2 <=> Quinolinate + 5-Phospho-alpha-D-ribose 1-diphosphate (R03348, EC 2.4.2.19). Catalysed by nicotinate-nucleotide pyrophosphorylase (carboxylating): nadC (ACLO_2377).
Step 4: Nicotinate D-ribonucleotide <=> Deamino-NAD+. ATP + Nicotinate D-ribonucleotide <=> Diphosphate + Deamino-NAD+ (R03005, EC 2.7.7.18). Catalysed by nicotinate-nucleotide adenylyltransferase: nadD (ACLO_2425).
Step 5: Deamino-NAD+ => NAD+. ATP + Deamino-NAD+ + Ammonia <=> AMP + Diphosphate + NAD+ (R00189, EC 6.3.1.5). Catalysed by NAD+ synthase: nadE (ACLO_1267).

Further reactions
  Nicotinate D-ribonucleotide => Nicotinate D-ribonucleoside. Nicotinate D-ribonucleotide + H2O <=> Nicotinate D-ribonucleoside + Orthophosphate (R03346, EC 3.1.3.5). Catalysed by 5'/3'-nucleotidase: umpG (ACLO_2570).
  Nicotinamide D-ribonucleotide <=> NAD+. ATP + Nicotinamide D-ribonucleotide <=> Diphosphate + NAD+ (R00137, EC 2.7.7.18). Catalysed by nicotinate-nucleotide adenylyltransferase: nadD.
  NAD+ => NADP+. ATP + NAD+ <=> ADP + NADP+ (R00104, EC 2.7.1.23). Catalysed by NAD+ kinase: ppnK (ACLO_2243).
  Nicotinamide D-ribonucleotide => Nicotinate D-ribonucleotide. Nicotinamide D-ribonucleotide + H2O <=> Nicotinate D-ribonucleotide + Ammonia (R02322, EC 3.5.1.42). Catalysed by nicotinamide-nucleotide amidase: pncC (ACLO_0647).
  Nicotinamide D-ribonucleotide => Nicotinamide-beta-riboside. Nicotinamide D-ribonucleotide + H2O <=> Nicotinamide-beta-riboside + Orthophosphate (R02323, EC 3.1.3.5). Catalysed by 5'/3'-nucleotidase: umpG.

The pathway described above: Nicotinate and nicotinamide metabolism - Arcobacter cloacae
KEGG pathway aclo00760
Class: Metabolism > Metabolism of cofactors and vitamins

Modules complete in this genome
  NAD biosynthesis, aspartate => quinolinate => NAD (M00115)
